Organism: Pseudozyma flocculosa. Proteins placed by automatic annotation (unreviewed entries).

Member: tRNA (guanine(46)-N(7))-methyltransferase (EC 2.1.1.33). Genes: TRM8 (PSFLO_07731, A0A5C3FD16)
  guanosine(46) in tRNA + S-adenosyl-L-methionine = N(7)-methylguanosine(46) in tRNA + S-adenosyl-L-homocysteine [RHEA:42708]

Pathway: N(7)-methylguanine-tRNA biosynthesis (trna modification) in Pseudozyma flocculosa.
